Organism: Nitrincola tibetensis. Proteins placed by automatic annotation (unreviewed entries).

Sub-pathway: CoA from (R)-pantothenate
Step 1 of 5: pantothenate kinase (EC 2.7.1.33). Genes: coaX (DN062_15710, A0A364NIF6)
  (R)-pantothenate + ATP = (R)-4'-phosphopantothenate + ADP + H(+) [RHEA:16373]
Step 3 of 5: phosphopantothenoylcysteine decarboxylase (EC 4.1.1.36); phosphopantothenate--cysteine ligase (CTP) (EC 6.3.2.5). Genes: coaBC (DN062_17665, A0A364NHA6)
  N-[(R)-4-phosphopantothenoyl]-L-cysteine + H(+) = (R)-4'-phosphopantetheine + CO2 [RHEA:16793]
  (R)-4'-phosphopantothenate + L-cysteine + CTP = N-[(R)-4-phosphopantothenoyl]-L-cysteine + CMP + diphosphate + H(+) [RHEA:19397]
Step 4 of 5: pantetheine-phosphate adenylyltransferase (EC 2.7.7.3). Genes: coaD (DN062_17725, A0A364NHK6)
  (R)-4'-phosphopantetheine + ATP + H(+) = 3'-dephospho-CoA + diphosphate [RHEA:19801]
Step 5 of 5: dephospho-CoA kinase (EC 2.7.1.24). Genes: coaE (DN062_01145, A0A364NRT0)
  3'-dephospho-CoA + ATP = ADP + CoA + H(+) [RHEA:18245]

Pathway: coenzyme A biosynthesis (cofactor biosynthesis) in Nitrincola tibetensis.
